Organism: Clostridium cavendishii DSM 21758. Proteins placed by automatic annotation (unreviewed entries).

Sub-pathway: UMP from uracil
Step 1 of 1: uracil phosphoribosyltransferase (EC 2.4.2.9). Genes: upp (SAMN02745163_04172, A0A1M6U4K8)
  UMP + diphosphate = 5-phospho-alpha-D-ribose 1-diphosphate + uracil [RHEA:13017]

Sub-pathway: UMP from uridine
Step 1 of 1: uridine/cytidine kinase (EC 2.7.1.48). Genes: udk (SAMN02745163_02172, A0A1M6KE40)
  cytidine + ATP = CMP + ADP + H(+) [RHEA:24674]
  uridine + ATP = UMP + ADP + H(+) [RHEA:16825]

Pathway: UMP biosynthesis via salvage pathway (pyrimidine metabolism) in Clostridium cavendishii DSM 21758.
